Lipoprotein biosynthesis (diacylglyceryl transfer) in Gordonia hirsuta DSM 44140 = NBRC 16056

Class: Protein modification. Proteins placed by automatic annotation (unreviewed entries).

Member: phosphatidylglycerol--prolipoprotein diacylglyceryl transferase (EC 2.5.1.145). Genes: lgt (GOHSU_02_00840, L7L5B3)
  L-cysteinyl-[prolipoprotein] + a 1,2-diacyl-sn-glycero-3-phospho-(1'-sn-glycerol) = an S-1,2-diacyl-sn-glyceryl-L-cysteinyl-[prolipoprotein] + sn-glycerol 1-phosphate + H(+) [RHEA:56712]
